Cell cycle organisation > DNA replication > preinitiation > MCM replicative DNA helicase complex > component MCM2
Marchantia polymorpha, MapMan bin assignment (PLAZA 5.0)

Identifier: 13.2.1.2.1
Parent bin: Cell cycle organisation > DNA replication > preinitiation > MCM replicative DNA helicase complex

Genes assigned to this bin (1):
- Mapoly0007s0014
